D-alanine biosynthesis in Faecalibacterium hattorii

Class: Amino-acid biosynthesis. Proteins placed by automatic annotation (unreviewed entries).

Sub-pathway: D-alanine from L-alanine
Step 1 of 1: alanine racemase (EC 5.1.1.1). Genes: alr (C4N23_05075, A0A329UMS3)
  L-alanine = D-alanine [RHEA:20249]
